Organism: Rattus norvegicus (translated from human by orthology)
Evidence: text mining, prediction, high-throughput screens or automatic expansion of pathway diagrams; not curated as such by hand

Text-mined or predicted regulation:
1. Transcription factors without a cited paper, each regulates transcription of [this gene product]: A0A8I5ZMQ8, Egr1, Fos, Gata3, Hnf4a [PAZAR, DoRothEA confidence D]; Foxa1, Tfap2c [ARACNe-GTEx, PAZAR, DoRothEA confidence D]

Target: A6JAA8
Identifier: A6JAA8